Protein biosynthesis > mRNA quality control > NMD Nonsense-Mediated Decay > SMG1C protein kinase complex
Eragrostis curvula, MapMan bin assignment (PLAZA 5.0)

Identifier: 17.3.2.2
Parent bin: Protein biosynthesis > mRNA quality control > NMD Nonsense-Mediated Decay
Child terms with annotated genes: Protein biosynthesis > mRNA quality control > NMD Nonsense-Mediated Decay > SMG1C protein kinase complex > kinase component SMG1 (2); Protein biosynthesis > mRNA quality control > NMD Nonsense-Mediated Decay > SMG1C protein kinase complex > component SMG8 (1); Protein biosynthesis > mRNA quality control > NMD Nonsense-Mediated Decay > SMG1C protein kinase complex > component SMG9 (2)

Protein biosynthesis > mRNA quality control > NMD Nonsense-Mediated Decay > SMG1C protein kinase complex > kinase component SMG1 (2):
EJB05_04613, EJB05_04625

Protein biosynthesis > mRNA quality control > NMD Nonsense-Mediated Decay > SMG1C protein kinase complex > component SMG8 (1):
EJB05_19132

Protein biosynthesis > mRNA quality control > NMD Nonsense-Mediated Decay > SMG1C protein kinase complex > component SMG9 (2):
EJB05_56224 EJB05_46745
